RNA biosynthesis > RNA polymerase II-dependent transcription > transcription co-activation > TFIId complex > component TAF8
Fragaria vesca, MapMan bin assignment (PLAZA 5.0)

Identifier: 15.3.4.2.6
Parent bin: RNA biosynthesis > RNA polymerase II-dependent transcription > transcription co-activation > TFIId complex

Genes assigned to this bin (3):
- FvH4_6g16290
- FvH4_6g46720
- FvH4_3g12040
